Regulon: 676791226 targets
Species: Sisymbrium irio
Database: PlantRegMap
Method: promoter motif matches that lie in conserved elements or pass the FunTFBS conservation filter

Targets with a functional binding site (FunTFBS) (30):
676709636, 676714640, 676715460, 676716706, 676719636, 676719660, 676723216, 676723378, 676723384, 676724214, 676725512, 676734676, 676746552, 676746554, 676746998, 676748302, 676749840, 676753178, 676755594, 676758450, 676758452, 676762920, 676767226, 676772708, 676775906,
676783800, 676785918, 676788924, 676789996, 676794960

Targets with a motif in a conserved element (193):
676707812, 676708988, 676712556, 676713312, 676713566, 676713702, 676713724, 676714590, 676715222, 676715338, 676716014, 676716708, 676717210, 676717312, 676717776, 676718000, 676718026, 676718078, 676718130, 676719918, 676720856, 676721232, 676721288, 676721580, 676721790,
676722224, 676723134, 676723710, 676723778, 676724142, 676725238, 676725402, 676725950, 676726700, 676726784, 676726786, 676726814, 676726816, 676727184, 676727288, 676727454, 676727984, 676728286, 676728376, 676728408, 676728530, 676728544, 676729120, 676730340, 676731238,
676731382, 676732604, 676733488, 676734334, 676735804, 676735886, 676736624, 676736742, 676736888, 676737118, 676737440, 676737644, 676737646, 676737788, 676738164, 676738434, 676739282, 676739394, 676739544, 676739588, 676739594, 676739596, 676741396, 676743802, 676744100,
676744230, 676745202, 676745208, 676745646, 676746162, 676746726, 676746772, 676747024, 676747666, 676748264, 676749164, 676749320, 676749760, 676750076, 676750274, 676750292, 676750620, 676751266, 676751380, 676751758, 676752528, 676752772, 676753142, 676753346, 676753446,
676753592, 676754270, 676754402, 676754474, 676754476, 676754710, 676754820, 676754982, 676755150, 676755278, 676755496, 676756230, 676756684, 676756890, 676757294, 676757394, 676757420, 676757458, 676757714, 676758540, 676758744, 676759002, 676759658, 676759966, 676760586,
676760852, 676760922, 676761306, 676761430, 676761438, 676763476, 676764264, 676764880, 676764948, 676765048, 676765732, 676766034, 676766444, 676766448, 676766466, 676767568, 676767854, 676768786, 676768802, 676769520, 676770890, 676772238, 676772282, 676772306, 676772640,
676773268, 676774774, 676774946, 676775722, 676776074, 676777148, 676777824, 676777924, 676778966, 676779412, 676780038, 676781336, 676782020, 676782022, 676782388, 676782480, 676782664, 676782674, 676782834, 676783718, 676784372, 676784472, 676784474, 676784522, 676784688,
676786356, 676786612, 676787594, 676787780, 676788254, 676788558, 676789174, 676789454, 676789596, 676789708, 676789860, 676789946, 676790156, 676791226, 676792506, 676792982, 676794474, 676794526
